Taurine and hypotaurine metabolism - Poecilia formosa (Amazon molly)
KEGG pathway pfor00430
Organism: Poecilia formosa (Amazon molly) (Eukaryotes > Animals > Fishes > other Teleostei)
Derived from the reference map by orthology, which does not show that the pathway is active here.
Class: Metabolism > Metabolism of other amino acids

Reactions
* L-Cysteine => 3-Sulfino-L-alanine. L-Cysteine + Oxygen <=> 3-Sulfino-L-alanine (R00893, EC 1.13.11.20). Catalysed by cysteine dioxygenase: cdo1 (103141756).
* L-Cysteate => Taurine. L-Cysteate <=> Taurine + CO2 (R01682, EC 4.1.1.15, 4.1.1.29). Catalysed by glutamate decarboxylase: 103151571, gad2 (103140556), gad1a (103134282); sulfinoalanine decarboxylase / aspartate 1-decarboxylase: csad (103141092), 103136960, 103137013.
* Taurine => 5-L-Glutamyl-taurine. (5-L-Glutamyl)-peptide + Taurine <=> Peptide + 5-L-Glutamyl-taurine (R01687, EC 2.3.2.2). Catalysed by gamma-glutamyltranspeptidase / glutathione hydrolase: ggt7 (103141869), 103155258; gamma-glutamyltranspeptidase / glutathione hydrolase / leukotriene-C4 hydrolase: ggt5a (103141385), ggt1a (103141387), 103141404, ggt5b (103148775), ggt1b (103148782).
* Taurine => Taurocholate. Choloyl-CoA + Taurine <=> CoA + Taurocholate (R03720, EC 2.3.1.65). Catalysed by bile acid-CoA:amino acid N-acyltransferase: 103144302.
* 3-Sulfino-L-alanine => Hypotaurine. 3-Sulfino-L-alanine <=> Hypotaurine + CO2 (R02466, EC 4.1.1.15, 4.1.1.29). Catalysed by glutamate decarboxylase: 103151571, gad2, gad1a; sulfinoalanine decarboxylase / aspartate 1-decarboxylase: csad, 103136960, 103137013.
* Hypotaurine => Taurine. Hypotaurine + NADPH + H+ + Oxygen <=> Taurine + NADP+ + H2O (R12959, EC 1.8.1.-). Catalysed by dimethylaniline monooxygenase (N-oxide forming) / hypotaurine monooxygenase: 103137168, 103137048, 103137049.
* Cysteamine => Hypotaurine. Cysteamine + Oxygen <=> Hypotaurine (R02467, EC 1.13.11.19). Catalysed by cysteamine dioxygenase: 103131660, adob (103149020).

Compounds on the reference map, across all species
Pyruvate; Acetyl-CoA; L-Glutamate; 2-Oxoglutarate; Acetate; L-Alanine; Acetaldehyde; Sulfite; L-Cysteine; Acetyl phosphate; Taurine; L-Cysteate; Hypotaurine; Sulfoacetaldehyde; 3-Sulfino-L-alanine; Cysteamine; Taurocyamine; N-Phosphotaurocyamine; Taurocholate; 2-Hydroxyethanesulfonate; 5-L-Glutamyl-taurine; Aminoacetaldehyde; Sulfoacetate; Sulfoacetyl-CoA

Related pathways
* Cysteine and methionine metabolism; Glutathione metabolism; Pyruvate metabolism; Sulfur metabolism
